Base excision repair - Thermosipho sp. 1070
KEGG pathway ther03410
Organism: Thermosipho sp. 1070 (Prokaryotes > Bacteria > Thermotogota > Thermosipho)
Derived from the reference map by orthology, which does not show that the pathway is active here.
Class: Genetic Information Processing > Replication and repair

Base excision repair (BER) is the predominant DNA damage repair pathway for the processing of small base lesions, derived from oxidation and alkylation damages. BER is normally defined as DNA repair initiated by lesion-specific DNA glycosylases and completed by either of the two sub-pathways: short-patch BER where only one nucleotide is replaced and long-patch BER where 2-13 nucleotides are replaced. Each sub-pathway of BER relies on the formation of protein complexes that assemble at the site of the DNA lesion and facilitate repair in a coordinated fashion. This process of complex formation appears to provide an increase in specificity and efficiency to the BER pathway, thereby facilitating the maintenance of genome integrity by preventing the accumulation of highly toxic repair intermediates.

Genes
* Y592_02975: endonuclease III [K10773; EC 3.2.2.-, 4.2.99.18]
* Y592_01945: DNA polymerase [K21929; EC 3.2.2.27]
* Y592_07850: endonuclease IV [K01151; EC 3.1.21.2]
* Y592_01130: DNA-directed DNA polymerase I [K02335; EC 2.7.7.7]
* Y592_02640: single-stranded DNA exonuclease RecJ [K07462; EC 3.1.-.-]
* Y592_08165: NAD-dependent DNA ligase LigA [K01972; EC 6.5.1.2]
